Viral life cycle - HIV-1 - Deefgea piscis
KEGG pathway dee03250
Organism: Deefgea piscis (Prokaryotes > Bacteria > Betaproteobacteria > Deefgea)
Genes are placed on KEGG's reference pathway by orthology. The organism may not use every step.
Class: Genetic Information Processing > Information processing in viruses

[Genes]
- HQN60_03320: peptidylprolyl isomerase [K03767; EC 5.2.1.8]
